Selenocysteinyl-tRNA(Sec) biosynthesis in Fonsecaea pedrosoi CBS 271.37

Class: Aminoacyl-tRNA biosynthesis. Proteins placed by automatic annotation (unreviewed entries).

Other members. Genes: Z517_03399 (A0A0D2E260), Z517_10236 (A0A0D2G9N5)
